Glycerol fermentation in Nakaseomyces glabratus CBS 138

Class: Polyol metabolism. Proteins placed by automatic annotation (unreviewed entries).

Sub-pathway: glycerone phosphate from glycerol (oxidative route)
Step 2 of 2: glycerone kinase (EC 2.7.1.29); triokinase (EC 2.7.1.28). Genes: CAGL0L11374g (Q6FKI1)
  dihydroxyacetone + ATP = dihydroxyacetone phosphate + ADP + H(+) [RHEA:15773]
  D-glyceraldehyde + ATP = D-glyceraldehyde 3-phosphate + ADP + H(+) [RHEA:13941]
